A KEGG organism pathway
Organism: Christiangramia fulva (Prokaryotes > Bacteria > Bacteroidota > Christiangramia)
Projected from a reference pathway through KEGG orthologs, so not all of it need apply to this organism.

[Genes]
- C7S20_12360: aspartate racemase [K01779; EC 5.1.1.13]

This pathway is Nonribosomal peptide structures - Christiangramia fulva.
KEGG pathway grs01054
Class: Metabolism > Metabolism of terpenoids and polyketides
